One subsystem of EMBL GEMs Methylobacillus glycogenes JCM 2850, a genome-scale metabolic model of Methylobacillus glycogenes JCM 2850: 23 reactions and 18 genes.
The model file names no subsystems; reactions are grouped by the subsystem or pathway that their identifiers have in BiGG, VMH, KEGG or MetaCyc, so a group may be only a fragment of its pathway.

- L-Aspartate + GTP + IMP => N6-(1,2-Dicarboxyethyl)-AMP + GDP + 2 H+ + Phosphate in the cytosol. Adenylosuccinate synthase (EC 6.3.4.4), encoded by WP_025872641.1.
- N6-(1,2-Dicarboxyethyl)-AMP <=> AMP + Fumarate in the cytosol. Adenylsuccinate lyase (EC 4.3.2.2), encoded by WP_025870715.1.
- (S)-2-[5-Amino-1-(5-phospho-D-ribosyl)imidazole-4-carboxamido]succinate <=> 5-Amino-1-(5-Phospho-D-ribosyl)imidazole-4-carboxamide + Fumarate in the cytosol. Adenylosuccinate lyase (EC 4.3.2.2), encoded by WP_025870715.1.
- 10-Formyltetrahydrofolate + 5-Amino-1-(5-Phospho-D-ribosyl)imidazole-4-carboxamide <=> 5-Formamido-1-(5-phospho-D-ribosyl)imidazole-4-carboxamide + 5,6,7,8-Tetrahydrofolate in the cytosol. Phosphoribosylaminoimidazolecarboxamide formyltransferase (EC 2.1.2.3), encoded by WP_025872433.1.
- H2O + IMP <=> 5-Formamido-1-(5-phospho-D-ribosyl)imidazole-4-carboxamide in the cytosol. IMP cyclohydrolase (EC 3.5.4.10), encoded by WP_025872433.1.
- L-Aspartate + Carbamoyl phosphate => N-Carbamoyl-L-aspartate + H+ + Phosphate in the cytosol. Aspartate carbamoyltransferase (EC 2.1.3.2), encoded by WP_025870485.1.
- (S)-Dihydroorotate + H2O <=> N-Carbamoyl-L-aspartate + H+ in the cytosol. Dihydroorotase (EC 3.5.2.3), encoded by WP_025870247.1 or WP_025870484.1.
- ATP + L-Glutamine + H2O + UTP => ADP + CTP + L-Glutamate + 2 H+ + Phosphate in the cytosol. CTP synthase (glutamine) (EC 6.3.4.2), encoded by WP_025870564.1.
- (S)-Dihydroorotate + Ubiquinone-8 => Orotate + Ubiquinol-8 in the cytosol. Dihydoorotic acid dehydrogenase (quinone8), encoded by WP_025871331.1.
- Orotidine 5'-phosphate + Diphosphate <=> Orotate + 5-Phospho-alpha-D-ribose 1-diphosphate in the cytosol. Orotate phosphoribosyltransferase (EC 2.4.2.10), encoded by WP_025869984.1.
- L-Glutamine + H2O + 5-Phospho-alpha-D-ribose 1-diphosphate => L-Glutamate + Diphosphate + 5-Phospho-beta-D-ribosylamine in the cytosol. Glutamine phosphoribosyldiphosphate amidotransferase (EC 2.4.2.14), encoded by WP_025869590.1.
- ATP + Glycine + 5-Phospho-beta-D-ribosylamine <=> ADP + N1-(5-Phospho-D-ribosyl)glycinamide + H+ + Phosphate in the cytosol. Phosphoribosylglycinamide synthase (EC 6.3.4.13), no gene assigned.
- ATP + Formate + N1-(5-Phospho-D-ribosyl)glycinamide => ADP + N2-Formyl-N1-(5-phospho-D-ribosyl)glycinamide + H+ + Phosphate in the cytosol. GAR transformylase-T (EC 2.1.2.-), encoded by WP_025872133.1.
- ATP + N2-Formyl-N1-(5-phospho-D-ribosyl)glycinamide + L-Glutamine + H2O => ADP + 2-(Formamido)-N1-(5-phospho-D-ribosyl)acetamidine + L-Glutamate + H+ + Phosphate in the cytosol. Phosphoribosylformylglycinamidine synthase (EC 6.3.5.3), encoded by WP_025869407.1.
- ATP + 2-(Formamido)-N1-(5-phospho-D-ribosyl)acetamidine => ADP + 5-amino-1-(5-phospho-D-ribosyl)imidazole + 2 H+ + Phosphate in the cytosol. Phosphoribosylaminoimidazole synthase (EC 6.3.3.1), encoded by WP_025871563.1.
- (S)-Dihydroorotate + Menaquinone 8 => Menaquinol 8 + Orotate in the cytosol. Dihydroorotic acid (menaquinone-8), encoded by WP_025871331.1.
- (S)-Dihydroorotate + O2 => Hydrogen peroxide + Orotate in the cytosol. Dihydoorotic acid dehydrogenase  irreversible (EC 1.3.99.11), encoded by WP_025871331.1.
- H2O + IMP + Nicotinamide adenine dinucleotide => H+ + Nicotinamide adenine dinucleotide - reduced + Xanthosine 5'-phosphate in the cytosol. IMP dehydrogenase (EC 1.1.1.205), encoded by WP_025870121.1.
- ATP + Ammonium + Xanthosine 5'-phosphate => AMP + GMP + 2 H+ + Diphosphate in the cytosol. GMP synthase (EC 6.3.5.2), encoded by WP_025869832.1.
- DATP + GMP <=> DADP + GDP in the cytosol. Guanylate kinase  GMPdATP (EC 2.7.4.8), no gene assigned.
- ATP + L-Glutamine + H2O + Xanthosine 5'-phosphate => AMP + L-Glutamate + GMP + 2 H+ + Diphosphate in the cytosol. GMP synthase (EC 6.3.5.2), encoded by WP_025869832.1 or WP_025872547.1.
- H+ + Orotidine 5'-phosphate => CO2 + UMP in the cytosol. Orotidine-5'-phosphate decarboxylase (EC 4.1.1.23), encoded by WP_025869443.1.
- 5-amino-1-(5-phospho-D-ribosyl)imidazole-4-carboxylate + L-Aspartate + ATP => (S)-2-[5-Amino-1-(5-phospho-D-ribosyl)imidazole-4-carboxamido]succinate + ADP + H+ + Phosphate in the cytosol. Phosphoribosylaminoimidazolesuccinocarboxamide synthase (EC 6.3.2.6), encoded by WP_025870295.1.

Subsystem: Purine and Pyrimidine Biosynthesis